Flavonoid biosynthesis in Solanum lycopersicum

Class: Secondary metabolite biosynthesis. Proteins placed by automatic annotation (unreviewed entries).

Other members. Genes: CHS2 (G3CKB7), LOC101263641 (A0A3Q7EJT2), LOC101257313 (A0A3Q7ETY3), Solyc05g010320.3 (A0A3Q7GBV2), CHI2 (A0A3Q7GF23), Solyc06g043120.2 (A0A3Q7GUU3), LOC101245061 (A0A3Q7HG80), CHS1 (A0A3Q7J3Y1), A0A7T0NC87
